MapMan bin: Lipid metabolism > lipid degradation > sphingolipid degradation > ceramidase activities
Species: Cenchrus purpureus
Database: MapMan bin assignment (PLAZA 5.0)
Identifier: 5.7.5.2
Parent bin: Lipid metabolism > lipid degradation > sphingolipid degradation
Child terms with annotated genes: Lipid metabolism > lipid degradation > sphingolipid degradation > ceramidase activities > neutral ceramidase (NCER) (4); Lipid metabolism > lipid degradation > sphingolipid degradation > ceramidase activities > alkaline ceramidase (ACER) (2); Lipid metabolism > lipid degradation > sphingolipid degradation > ceramidase activities > alkaline ceramidase (TOD1) (2)

Lipid metabolism > lipid degradation > sphingolipid degradation > ceramidase activities > neutral ceramidase (NCER) (4):
GWHGAORA032357 GWHGAORA032358 GWHGAORA043997 GWHGAORA043999

Lipid metabolism > lipid degradation > sphingolipid degradation > ceramidase activities > alkaline ceramidase (ACER) (2):
GWHGAORA019299 GWHGAORA051344

Lipid metabolism > lipid degradation > sphingolipid degradation > ceramidase activities > alkaline ceramidase (TOD1) (2):
- GWHGAORA040832
- GWHGAORA034101
